Organism: Sorghum bicolor
Source: SorghumCyc 1.0.1 (computationally predicted pathway/genome database)

Reaction steps:
1. geranylgeranyl diphosphate => ent-copalyl diphosphate (EC 5.5.1.13)
   enzyme: syn-copalyl diphosphate synthase activity, encoded by Sb01g021990.1 (SB01G021990.1), Sb05g022290.1 (SB05G022290.1)
2. ent-copalyl diphosphate => diphosphate + ent-kaur-16-ene (EC 4.2.3.19)
   enzyme: syn-copalyl diphosphate synthase activity, encoded by Sb01g021990.1 (SB01G021990.1), Sb05g022290.1 (SB05G022290.1)
   enzyme: lyase activity, encoded by Sb06g028210.1 (SB06G028210.1), Sb06g028220.1 (SB06G028220.1), Sb05g022320.1 (SB05G022320.1)

Genes (5): Sb01g021990.1, Sb05g022290.1, Sb06g028210.1, Sb06g028220.1, Sb05g022320.1

Pathway name: ent-kaurene biosynthesis

Identifier: PWY-5032
Pathway class: Gibberellins
Part of: superpathway of GA12 biosynthesis
Linked pathways: geranylgeranyl diphosphate -> geranylgeranyldiphosphate biosynthesis II (plastidic); delta -> 3 -> -isopentenyl-pp -> methylerythritol phosphate pathway; ent-kaur-16-ene -> gibberellin biosynthesis IV (Gibberella fujikuroi) -> GA12 biosynthesis
Expected taxonomic range: Viridiplantae; Fungi
Evidence: computational
